Organism: Zosterops borbonicus. Proteins placed by automatic annotation (unreviewed entries).

Sub-pathway: N-formimidoyl-L-glutamate from L-histidine
Step 1 of 3: histidine ammonia-lyase (EC 4.3.1.3). Genes: HGM15179_010581 (A0A8K1GE43)
  L-histidine = trans-urocanate + NH4(+) [RHEA:21232]
Step 2 of 3: urocanate hydratase (EC 4.2.1.49). Genes: HGM15179_005184 (A0A8K1GQZ7)
  4-imidazolone-5-propanoate = trans-urocanate + H2O [RHEA:13101]
Step 3 of 3: imidazolonepropionase (EC 3.5.2.7). Genes: HGM15179_010582 (A0A8K1GD67)
  4-imidazolone-5-propanoate + H2O = N-formimidoyl-L-glutamate [RHEA:23660]

Not placed at a step:
Other members. Genes: HGM15179_014626 (A0A8K1G661)

Pathway: L-histidine degradation into L-glutamate (amino-acid degradation) in Zosterops borbonicus.
